570374.3 (emmamglass/ProbioticsAndWomensHealth): Limonene and pinene degradation
Organism: Corynebacterium sanguinis
8 reactions and 10 genes.
The model file names no subsystems; reactions are grouped by the subsystem or pathway that their identifiers have in BiGG, VMH, KEGG or MetaCyc, so a group may be only a fragment of its pathway.
Gene identifiers with a prefix, such as csan:E3227_06320, appear to be sequence matches in KEGG and can belong to other species.

reaction | equation | compartment | EC | gene rule | PMID
cis-2-Methyl-5-isopropylhexa-2,5-dienoyl-CoA hydro-lyase | cis-2-Methyl-5-isopropylhexa-2,5-dienoyl-CoA + H2O <=> 3-Hydroxy-2,6-dimethyl-5-methylene-heptanoyl-CoA | cytosol | 4.2.1.17 | csan:E3227_06320 or csan:E3227_00435 or csan:E3227_00370 or csan:E3227_05445 | -
trans-2-Methyl-5-isopropylhexa-2,5-dienoyl-CoA hydro-lyase | trans-2-Methyl-5-isopropylhexa-2,5-dienoyl-CoA + H2O <=> 3-Hydroxy-2,6-dimethyl-5-methylene-heptanoyl-CoA | cytosol | 4.2.1.17 | csan:E3227_06320 or csan:E3227_00435 or csan:E3227_00370 or csan:E3227_05445 | -
limonene,NADPH:oxygen oxidoreductase | (+)-Limonene + NADPH + O2 + H+ => Limonene oxide + H2O + NADP | cytosol | 1.14.13.107 | mmar:MODMU_2453 or sacg:FDZ84_00685 or amyb:BKN51_26440 or apra:G3A50_17825 | -
(S)-limonene,NADH:oxygen oxidoreductase | Limonene + NADH + O2 + H+ => (4S)-Limonene-1,2-epoxide + H2O + NAD | cytosol | 1.14.13.107 | mmar:MODMU_2453 or sacg:FDZ84_00685 or amyb:BKN51_26440 or apra:G3A50_17825 | -
Limonene 1,2-Monooxygenase | NADH + O2 + H+ + (+)-Limonene => H2O + NAD + Limonene oxide | cytosol | 1.14.13.107 | mmar:MODMU_2453 or sacg:FDZ84_00685 or amyb:BKN51_26440 or apra:G3A50_17825 | -
(S)-limonene,NADPH:oxygen oxidoreductase | NADPH + O2 + H+ + Limonene => H2O + NADP + (4S)-Limonene-1,2-epoxide | cytosol | 1.14.13.107 | mmar:MODMU_2453 or sacg:FDZ84_00685 or amyb:BKN51_26440 or apra:G3A50_17825 | -
Aldehyde:NAD+ oxidoreductase | Perillaldehyde + H2O + NAD <=> Perillic acid + NADH + 2 H+ | cytosol | 1.2.1.3 | sld:T261_0279 | -
4-isopropenyl-7-methyloxepan-2-one lactonohydrolase | (4S,7R)-4-Isopropenyl-7-methyl-2-oxo-oxepanone + H2O => (3S)-6-Hydroxy-3-isopropenyl-heptanoate + H+ | cytosol | 3.1.1.83 | palg:HFP57_12020 | -

Genes: csan:E3227_06320, csan:E3227_00435, csan:E3227_00370, csan:E3227_05445, mmar:MODMU_2453, sacg:FDZ84_00685, amyb:BKN51_26440, apra:G3A50_17825, sld:T261_0279, palg:HFP57_12020